L-tryptophan degradation via kynurenine pathway in Fusarium albosuccineum

Class: Amino-acid degradation. Proteins placed by automatic annotation (unreviewed entries).

Sub-pathway: L-kynurenine from L-tryptophan
Step 2 of 2: arylformamidase (EC 3.5.1.9). Genes: FALBO_11710 (A0A8H4L4J0)
  N-formyl-L-kynurenine + H2O = L-kynurenine + formate + H(+) [RHEA:13009]
